Thiamine metabolism in Thermoproteus uzoniensis 768-20
Subsystem of KBase model GCF_000193375.1, a genome-scale metabolic model of Thermoproteus uzoniensis 768-20. It holds 5 reactions and 2 genes.
The model file names no subsystems; reactions are grouped by the subsystem or pathway that their identifiers have in BiGG, VMH, KEGG or MetaCyc, so a group may be only a fragment of its pathway.

reaction | equation | compartment | EC | gene rule | PMID
rxn02484_c0: ATP:4-amino-5-hydroxymethyl-2-methylpyrimidine 5-phosphotransferase | ATP + Toxopyrimidine <-> ADP + H+ + 4-Amino-5-phosphomethyl-2-methylpyrimidine | cytosol | 2.7.1.49 | TUZN_RS02940 | -
rxn03108_c0: ATP:4-amino-2-methyl-5-phosphomethylpyrimidine phosphotransferase | ATP + H+ + 4-Amino-5-phosphomethyl-2-methylpyrimidine <-> ADP + 4-Amino-2-methyl-5-diphosphomethylpyrimidine | cytosol | 2.7.4.7 | TUZN_RS02940 | -
rxn02305_c0: 2-methyl-4-amino-5-hydroxymethylpyrimidine-diphosphate:4-methyl-5-(2-phosphoethyl)-thiazole 2-methyl-4-aminopyridine-5-methenyltransferase | 4-Methyl-5--2-phosphoethyl-thiazole + 4-Amino-2-methyl-5-diphosphomethylpyrimidine <-> PPi + Thiamine phosphate | cytosol | 2.5.1.3 | TUZN_RS02320 and TUZN_RS02940 | -
rxn00438_c0: ATP:thiamin-phosphate phosphotransferase | ATP + H+ + Thiamine phosphate -> ADP + TPP | cytosol | 2.7.4.16 | - | -
rxn03909_c0: 1-Deoxy-D-xylulose-5-phosphate pyruvate-lyase (carboxylating) | Pyruvate + H+ + Glyceraldehyde3-phosphate -> CO2 + 1-deoxy-D-xylulose5-phosphate | cytosol | 2.2.1.7 | - | -

Genes: TUZN_RS02320, TUZN_RS02940